NADH dehydrogenase in Methylobacterium nodulans ORS 2060

Genome GCF_000022085.1 (Alphaproteobacteria); 15 of 15 orthologous groups present.

- NuoB, NADH:ubiquinone oxidoreductase 20 kD subunit (chain B) or related Fe-S oxidoreductase (COG0377; EC 7.1.1.2): MNOD_RS19445 (WP_043749071.1, 195 aa)
- NuoD, NADH:ubiquinone oxidoreductase 49 kD subunit (chain D) (COG0649; EC 7.1.1.2): MNOD_RS19455 (WP_015930656.1, 396 aa)
- NuoK, NADH:ubiquinone oxidoreductase subunit 11 or 4L (chain K) (COG0713; EC 7.1.1.2): MNOD_RS19490 (WP_015930663.1, 101 aa)
- NuoA, NADH:ubiquinone oxidoreductase subunit 3 (chain A) (COG0838; EC 7.1.1.2): MNOD_RS19440 (WP_015930653.1, 121 aa)
- NuoJ, NADH:ubiquinone oxidoreductase subunit 6 (chain J) (COG0839; EC 7.1.1.2): MNOD_RS19485 (WP_015930662.1, 206 aa)
- NuoC, NADH:ubiquinone oxidoreductase 27 kD subunit (chain C) (COG0852; EC 7.1.1.2): MNOD_RS19450 (WP_015930655.1, 215 aa)
- NuoH, NADH:ubiquinone oxidoreductase subunit 1 (chain H) (COG1005; EC 7.1.1.2): MNOD_RS19475 (WP_015930660.1, 340 aa)
- NuoN, NADH:ubiquinone oxidoreductase subunit 2 (chain N) (COG1007; EC 7.1.1.2): MNOD_RS19505 (WP_015930666.1, 482 aa)
- NuoM, NADH:ubiquinone oxidoreductase subunit 4 (chain M) (COG1008; EC 7.1.1.2): MNOD_RS19500 (WP_015930665.1, 506 aa)
- NuoL, Membrane H+-translocase/NADH:ubiquinone oxidoreductase subunit 5 (chain L)/Multisubunit Na+/H+ antiporter, MnhA subunit (COG1009; EC 7.1.1.2): MNOD_RS19495 (WP_015930664.1, 701 aa)
- NuoG, NADH dehydrogenase/NADH:ubiquinone oxidoreductase 75 kD subunit (chain G) (COG1034; EC 7.1.1.2): MNOD_RS19470 (WP_015930659.1, 693 aa)
- NuoI, Formate hydrogenlyase subunit 6/NADH:ubiquinone oxidoreductase 23 kD subunit (chain I) (COG1143; EC 7.1.1.2): MNOD_RS19480 (WP_015930661.1, 162 aa)
- NuoF, NADH:ubiquinone oxidoreductase, NADH-binding 51 kD subunit (chain F) (COG1894; EC 7.1.1.2): MNOD_RS01255 (WP_015927013.1, 519 aa), MNOD_RS19465 (WP_015930658.1, 433 aa), MNOD_RS24700 (WP_015931688.1, 572 aa), MNOD_RS36780 (WP_198157697.1, 572 aa)
- NuoE, NADH:ubiquinone oxidoreductase 24 kD subunit (chain E) (COG1905; EC 7.1.1.2): MNOD_RS01260 (WP_015927014.1, 157 aa), MNOD_RS19460 (WP_015930657.1, 385 aa), MNOD_RS24700 (WP_015931688.1, 572 aa), MNOD_RS36780 (WP_198157697.1, 572 aa)
- NDUFA12, NADH:ubiquinone oxidoreductase NDUFA12 subunit (Leigh syndrome) (COG3761): MNOD_RS28565 (WP_015932457.1, 138 aa)
